# Glycolysis / Gluconeogenesis - Bacillus anthracis H9401
KEGG pathway bax00010
Organism: Bacillus anthracis H9401 (Prokaryotes > Bacteria > Bacilli > Bacillus)
Projected from a reference pathway through KEGG orthologs, so not all of it need apply to this organism.
Class: Metabolism > Carbohydrate metabolism

Glycolysis is the process of converting glucose into pyruvate and generating small amounts of ATP (energy) and NADH (reducing power). It is a central pathway that produces important precursor metabolites: six-carbon compounds of glucose-6P and fructose-6P and three-carbon compounds of glycerone-P, glyceraldehyde-3P, glycerate-3P, phosphoenolpyruvate, and pyruvate. Acetyl-CoA, another important precursor metabolite, is produced by oxidative decarboxylation of pyruvate. When the enzyme genes of this pathway are examined in completely sequenced genomes, the reaction steps of three-carbon compounds from glycerone-P to pyruvate form a conserved core module, which is found in almost all organisms and which sometimes contains operon structures in bacterial genomes. Gluconeogenesis is a synthesis pathway of glucose from noncarbohydrate precursors. It is essentially a reversal of glycolysis with minor variations of alternative paths.

## Glycolysis (Embden-Meyerhof pathway), glucose => pyruvate (module M00001, complete in this genome)
(1) alpha-D-Glucose => alpha-D-Glucose 6-phosphate. ATP + alpha-D-Glucose <=> ADP + alpha-D-Glucose 6-phosphate (R01786, EC 2.7.1.2). Catalysed by glucokinase: H9401_4280.
(2) alpha-D-Glucose 6-phosphate <=> D-Fructose 6-phosphate (R13199, EC 5.3.1.9). Catalysed by glucose-6-phosphate isomerase: H9401_4897.
(3) D-Fructose 6-phosphate => D-Fructose 1,6-bisphosphate. ATP + D-Fructose 6-phosphate <=> ADP + D-Fructose 1,6-bisphosphate (R00756, EC 2.7.1.11). Catalysed by 6-phosphofructokinase 1: H9401_4622.
(4) D-Fructose 1,6-bisphosphate <=> Glycerone phosphate + D-Glyceraldehyde 3-phosphate (R01068, EC 4.1.2.13). Catalysed by fructose-bisphosphate aldolase, class II: H9401_2391, H9401_5321.
(5) Glycerone phosphate <=> D-Glyceraldehyde 3-phosphate. D-Glyceraldehyde 3-phosphate <=> Glycerone phosphate (R01015, EC 5.3.1.1). Catalysed by triosephosphate isomerase (TIM): H9401_5117.
(6) D-Glyceraldehyde 3-phosphate <=> 3-Phospho-D-glyceroyl phosphate. D-Glyceraldehyde 3-phosphate + Orthophosphate + NAD+ <=> 3-Phospho-D-glyceroyl phosphate + NADH + H+ (R01061, EC 1.2.1.12, 1.2.1.59). Catalysed by glyceraldehyde 3-phosphate dehydrogenase (phosphorylating): H9401_5119; glyceraldehyde-3-phosphate dehydrogenase (NAD(P)+) (phosphorylating): H9401_4606. Alternatively: D-Glyceraldehyde 3-phosphate + Orthophosphate + NADP+ <=> 3-Phospho-D-glyceroyl phosphate + NADPH + H+ (R01063, EC 1.2.1.59). Catalysed by glyceraldehyde-3-phosphate dehydrogenase (NAD(P)+) (phosphorylating): H9401_4606.
(7) 3-Phospho-D-glyceroyl phosphate <=> 3-Phospho-D-glycerate. ATP + 3-Phospho-D-glycerate <=> ADP + 3-Phospho-D-glyceroyl phosphate (R01512, EC 2.7.2.3). Catalysed by phosphoglycerate kinase: H9401_5118.
(8) 3-Phospho-D-glycerate <=> 2-Phospho-D-glycerate. 2-Phospho-D-glycerate <=> 3-Phospho-D-glycerate (R01518, EC 5.4.2.11, 5.4.2.12). Catalysed by 2,3-bisphosphoglycerate-dependent phosphoglycerate mutase: H9401_1650, H9401_1970, H9401_2364, H9401_3692, H9401_4967; 2,3-bisphosphoglycerate-independent phosphoglycerate mutase: H9401_5116.
(9) 2-Phospho-D-glycerate <=> Phosphoenolpyruvate. 2-Phospho-D-glycerate <=> Phosphoenolpyruvate + H2O (R00658, EC 4.2.1.11). Catalysed by enolase 1/2/3: H9401_5115.
(10) Phosphoenolpyruvate => Pyruvate. ATP + Pyruvate <=> ADP + Phosphoenolpyruvate (R00200, EC 2.7.1.40). Catalysed by pyruvate kinase: H9401_3220, H9401_4621.

## Gluconeogenesis, oxaloacetate => fructose-6P (module M00003, complete in this genome)
(1) Oxaloacetate => Phosphoenolpyruvate. ATP + Oxaloacetate <=> ADP + Phosphoenolpyruvate + CO2 (R00341, EC 4.1.1.49). Catalysed by phosphoenolpyruvate carboxykinase (ATP): H9401_4796.
(2) Phosphoenolpyruvate <=> 2-Phospho-D-glycerate. Reaction R00658 (H9401_5115), as in step 9 of module M00001.
(3) 2-Phospho-D-glycerate <=> 3-Phospho-D-glycerate. Reaction R01518 (H9401_1650, H9401_1970, H9401_2364, H9401_3692, H9401_4967, H9401_5116), as in step 8 of module M00001.
(4) 3-Phospho-D-glycerate <=> 3-Phospho-D-glyceroyl phosphate. Reaction R01512 (H9401_5118), as in step 7 of module M00001.
(5) 3-Phospho-D-glyceroyl phosphate <=> D-Glyceraldehyde 3-phosphate. Reaction R01061 (H9401_5119, H9401_4606), as in step 6 of module M00001. Alternatively: Reaction R01063 (H9401_4606), as in step 6 of module M00001.
(6) D-Glyceraldehyde 3-phosphate <=> Glycerone phosphate. Reaction R01015 (H9401_5117), as in step 5 of module M00001.
(7) Glycerone phosphate + D-Glyceraldehyde 3-phosphate <=> D-Fructose 1,6-bisphosphate. Reaction R01068 (H9401_2391, H9401_5321), as in step 4 of module M00001.
(8) D-Fructose 1,6-bisphosphate => D-Fructose 6-phosphate. D-Fructose 1,6-bisphosphate + H2O <=> D-Fructose 6-phosphate + Orthophosphate (R00762, EC 3.1.3.11). Catalysed by fructose-1,6-bisphosphatase II: H9401_4960, H9401_5319.

## Pyruvate oxidation, pyruvate => acetyl-CoA (module M00307, complete in this genome)
(1) Pyruvate + Thiamin diphosphate => 2-(alpha-Hydroxyethyl)thiamine diphosphate. Pyruvate + Thiamin diphosphate <=> 2-(alpha-Hydroxyethyl)thiamine diphosphate + CO2 (R00014, EC 1.2.4.1). Catalysed by pyruvate dehydrogenase E1 component subunit alpha: H9401_3989; pyruvate dehydrogenase E1 component subunit beta: H9401_3988.
(2) 2-(alpha-Hydroxyethyl)thiamine diphosphate + Enzyme N6-(lipoyl)lysine <=> [Dihydrolipoyllysine-residue acetyltransferase] S-acetyldihydrolipoyllysine + Thiamin diphosphate (R03270, EC 1.2.4.1). Catalysed by pyruvate dehydrogenase E1 component subunit alpha: H9401_3989; pyruvate dehydrogenase E1 component subunit beta: H9401_3988.
(3) [Dihydrolipoyllysine-residue acetyltransferase] S-acetyldihydrolipoyllysine <=> Acetyl-CoA + Enzyme N6-(dihydrolipoyl)lysine. Acetyl-CoA + Enzyme N6-(dihydrolipoyl)lysine <=> CoA + [Dihydrolipoyllysine-residue acetyltransferase] S-acetyldihydrolipoyllysine (R02569, EC 2.3.1.12). Catalysed by pyruvate dehydrogenase E2 component (dihydrolipoyllysine-residue acetyltransferase): H9401_2645, H9401_3987.
  Alternative to steps 1-3: Pyruvate => Acetyl-CoA. Pyruvate + CoA + NAD+ <=> Acetyl-CoA + CO2 + NADH + H+ (R00209, EC 1.2.1.104). Catalysed by pyruvate dehydrogenase E1 component subunit alpha: H9401_3989; pyruvate dehydrogenase E1 component subunit beta: H9401_3988; dihydrolipoyl dehydrogenase: H9401_2643, H9401_3986, H9401_4181; pyruvate dehydrogenase E2 component (dihydrolipoyllysine-residue acetyltransferase): H9401_2645, H9401_3987. Alternatively: 2 Reduced ferredoxin + Acetyl-CoA + CO2 + 2 H+ <=> 2 Oxidized ferredoxin + Pyruvate + CoA (R01196, EC 1.2.7.11). Catalysed by 2-oxoglutarate/2-oxoacid ferredoxin oxidoreductase subunit alpha: H9401_3724; 2-oxoglutarate/2-oxoacid ferredoxin oxidoreductase subunit beta: H9401_3723.
(4) Enzyme N6-(dihydrolipoyl)lysine <=> Enzyme N6-(lipoyl)lysine. Enzyme N6-(dihydrolipoyl)lysine + NAD+ <=> Enzyme N6-(lipoyl)lysine + NADH + H+ (R07618, EC 1.8.1.4). Catalysed by dihydrolipoyl dehydrogenase: H9401_2643, H9401_3986, H9401_4181.

## Further reactions
  beta-D-Glucose => beta-D-Glucose 6-phosphate. ATP + beta-D-Glucose <=> ADP + beta-D-Glucose 6-phosphate (R01600, EC 2.7.1.2). Catalysed by glucokinase: H9401_4280.
  alpha-D-Glucose 6-phosphate <=> beta-D-Glucose 6-phosphate (R02739, EC 5.3.1.9). Catalysed by glucose-6-phosphate isomerase: H9401_4897.
  alpha-D-Glucose 6-phosphate <=> beta-D-Fructose 6-phosphate (R02740, EC 5.3.1.9). Catalysed by glucose-6-phosphate isomerase: H9401_4897.
  D-Glyceraldehyde 3-phosphate => 3-Phospho-D-glycerate. D-Glyceraldehyde 3-phosphate + NADP+ + H2O <=> 3-Phospho-D-glycerate + NADPH + H+ (R01058, EC 1.2.1.9). Catalysed by glyceraldehyde-3-phosphate dehydrogenase (NADP+): H9401_0811.
  Acetate => Acetyl-CoA. ATP + Acetate + CoA <=> AMP + Diphosphate + Acetyl-CoA (R00235, EC 6.2.1.1). Catalysed by acetyl-CoA synthetase: H9401_2429, H9401_4672, H9401_4691.
  Acetaldehyde <=> Acetate. Acetaldehyde + NAD+ + H2O <=> Acetate + NADH + H+ (R00710, EC 1.2.1.3). Catalysed by aldehyde dehydrogenase (NAD+): H9401_1211, H9401_2700, H9401_3432.
  (S)-Lactate <=> Pyruvate. (S)-Lactate + NAD+ <=> Pyruvate + NADH + H+ (R00703, EC 1.1.1.27). Catalysed by L-lactate dehydrogenase: H9401_1821, H9401_4893, H9401_4999.
  Ethanol <=> Acetaldehyde. Ethanol + NAD+ <=> Acetaldehyde + NADH + H+ (R00754, EC 1.1.1.1). Catalysed by alcohol dehydrogenase: H9401_2464; S-(hydroxymethyl)glutathione dehydrogenase / alcohol dehydrogenase: H9401_2986; acetaldehyde dehydrogenase / alcohol dehydrogenase: H9401_4388; alcohol dehydrogenase, propanol-preferring: H9401_2153.
  D-Glucose 1-phosphate <=> alpha-D-Glucose 6-phosphate (R00959, EC 5.4.2.2). Catalysed by phosphoglucomutase: H9401_4919.
  D-Glucose => alpha-D-Glucose 6-phosphate. Protein N(pi)-phospho-L-histidine + D-Glucose <=> Protein histidine + alpha-D-Glucose 6-phosphate (R02738, EC 2.7.1.199). Catalysed by sugar PTS system EIIA component: H9401_5306; glucose PTS system EIICBA or EIICB component: H9401_4069.
  Salicin => Salicin 6-phosphate. Protein N(pi)-phospho-L-histidine + Salicin <=> Protein histidine + Salicin 6-phosphate (R04394, EC 2.7.1.-). Catalysed by sugar PTS system EIIA component: H9401_5306.
  Salicin 6-phosphate => beta-D-Glucose 6-phosphate. Salicin 6-phosphate + H2O <=> Salicyl alcohol + beta-D-Glucose 6-phosphate (R05134, EC 3.2.1.86). Catalysed by 6-phospho-beta-glucosidase: H9401_5189.
  Arbutin => Arbutin 6-phosphate. Protein N(pi)-phospho-L-histidine + Arbutin <=> Protein histidine + Arbutin 6-phosphate (R05132, EC 2.7.1.-). Catalysed by sugar PTS system EIIA component: H9401_5306.
  Arbutin 6-phosphate => beta-D-Glucose 6-phosphate. Arbutin 6-phosphate + H2O <=> Hydroquinone + beta-D-Glucose 6-phosphate (R05133, EC 3.2.1.86). Catalysed by 6-phospho-beta-glucosidase: H9401_5189.

## Compounds on the reference map, across all species
Pyruvate; Acetyl-CoA; D-Glucose; Acetate; Oxaloacetate; Thiamin diphosphate; Phosphoenolpyruvate; Acetaldehyde; D-Fructose 6-phosphate; D-Glucose 1-phosphate; Glycerone phosphate; D-Glyceraldehyde 3-phosphate; (S)-Lactate; 3-Phospho-D-glycerate; beta-D-Glucose; 3-Phospho-D-glyceroyl phosphate; alpha-D-Glucose; D-Fructose 1,6-bisphosphate; Ethanol; 2-Phospho-D-glycerate; alpha-D-Glucose 6-phosphate; 2,3-Bisphospho-D-glycerate; beta-D-Glucose 6-phosphate; Salicin; 2-(alpha-Hydroxyethyl)thiamine diphosphate; Arbutin; Arbutin 6-phosphate; Salicin 6-phosphate; Enzyme N6-(lipoyl)lysine; Enzyme N6-(dihydrolipoyl)lysine; [Dihydrolipoyllysine-residue acetyltransferase] S-acetyldihydrolipoyllysine

## Modules complete in this genome
  Glycolysis, core module involving three-carbon compounds (M00002)
  Gluconeogenesis, oxaloacetate => fructose-6P (M00003)
  Glycolysis (Embden-Meyerhof pathway), glucose => pyruvate (M00001)
  Pyruvate oxidation, pyruvate => acetyl-CoA (M00307)

## Related pathways
  Citrate cycle (TCA cycle); Pentose phosphate pathway; Starch and sucrose metabolism; Pyruvate metabolism; Propanoate metabolism; Carbon fixation by Calvin cycle
